Nitrogen metabolism - Globicatella sanguinis
KEGG pathway gsg00910
Organism: Globicatella sanguinis (Prokaryotes > Bacteria > Bacilli > Globicatella)
Derived from the reference map by orthology, which does not show that the pathway is active here.
Only part of this genome's gene assignments is listed here.
Class: Metabolism > Energy metabolism

Reactions
* Ammonia => L-Glutamine. ATP + L-Glutamate + Ammonia <=> ADP + Orthophosphate + L-Glutamine (R00253, EC 6.3.1.2). Catalysed by glutamine synthetase: glnA (CYJ72_005860).
* L-Glutamate <=> Ammonia. L-Glutamate + NADP+ + H2O <=> 2-Oxoglutarate + Ammonia + NADPH + H+ (R00248, EC 1.4.1.4). Catalysed by glutamate dehydrogenase (NADP+): gdhA (CYJ72_010540).
